RNA processing > pre-RNA splicing > U2-type-intron-specific major spliceosome > U2 small nuclear ribonucleoprotein particle (snRNP) > splicing factor 3B complex > component SF3B5/SAP10
Marchantia polymorpha, MapMan bin assignment (MapMan store resource 538)

Identifier: 16.1.1.2.4.5
Parent bin: RNA processing > pre-RNA splicing > U2-type-intron-specific major spliceosome > U2 small nuclear ribonucleoprotein particle (snRNP) > splicing factor 3B complex

Genes assigned to this bin (1):
- mapoly0001s0403
